tetrahydrofolate salvage from 5,10-methenyltetrahydrofolate

Organism: Cicer arietinum ICC4958
Source: Carietinum_icc4958Cyc enzyme list, placed on PMN pathways by enzyme name (computationally predicted pathway/genome database)

Identifier: PWY-6613
Synonyms: folic acid salvage; folate salvage; THF salvage
Pathway class: Folate Biosynthesis
Linked pathways: 5,6,7,8-tetrahydrofolate -> folate polyglutamylation
Evidence in the reference record: experimental

Summary (from the reference record of this pathway):
General Background

Tetrahydrofolate (vitamin B9) and its derivatives, commonly termed folates, are essential cofactors that facilitate the transfer of one-carbon units from donor molecules into important biosynthetic pathways leading to methionine, purine, and pyrimidine biosynthesis. Folates also mediate the interconversion of serine and glycine, play a role in histidine catabolism [PMID 11001804], and in plants are also involved in photorespiration, amino acid metabolism and chloroplastic protein biosynthesis [PMID 11960743] [PMID 12644692].

Folates are abundant in green leaves, and folic acid was initially isolated from a large amount (four tons) of spinach leaves. The name folate is derived from the Latin folium (leaf) [PMID 3067148].

Folates are modified by the addition of glutamate moieties conjugated one to another via a series of γ-glutamyl links to form an oligo-γ-glutamyl tail. The polyglutamylated forms are usually preferred by the enzymes that use folates since the turnover rate of those compounds is markedly increased [PMID 9190084]. In addition, in eukaryotic cells the glutamylated forms of folate facilitate the retention of the vitamin within the cell and its subcellular compartments [PMID 1916088].

tetrahydropteroyl mono-L-glutamate (H4PteGlu1) is merely the parent structure of this large family of coenzymes. Members of the family differ in the oxidation state of the pteridine ring, the character of the one-carbon substituent at the N5 and N10 positions (see folate transformations I), and the number of conjugated glutamate residues (see folate polyglutamylation).

About This Pathway

While plants and many microorganisms can synthesize folate coenzymes by the de novo synthesis pathway (see superpathway of tetrahydrofolate biosynthesis), many of them are also capable of salvaging folate from different varieties, such as the 5,10-methenyl form, or the 5- or 10-formyl forms. This pathway describes the conversion of pre-existing 5,10-methylene-tetrahydrofolate and N10-formyl-tetrahydrofolate to tetrahydrofolate.

As vertebrates are not able to synthesize folate in vivo, they are absolutely dependent on nutritional sources, making folate a vitamin. Food folates exist mainly as the polyglutamylated forms N5-methyl-tetrahydrofolate and N10-formyl-tetrahydrofolate (formyl-H4PteGlun) [PMID 405403]. The polyglutamyl folates are first hydrolyzed to monoglutamate forms by γ-glutamyl hydrolase, and subsequently metabolized into N5-methyl-tetrahydropteroyl mono-L-glutamate. More about that process is found at the pathway glutamate removal from folates.

Insufficient supply of the vitamin in vertebrates leads to anemia in adults, and has been shown to cause neural tube malformation in human embryos [PMID 11744531]. In addition, folate defficiency has been linked to a number of other birth defects, several types of cancer, dementia, affective disorders, Down's syndrom, and serious conditions affecting pregnancy outcome (for a review, see [PMID 11001804]).

Reaction steps:
1. a 5,10-methenyltetrahydrofolate + H2O <=> an N10-formyltetrahydrofolate + H+ (EC 3.5.4.9; METHENYLTHFCYCLOHYDRO-RXN)
   enzyme: methenyltetrahydrofolate cyclohydrolase, encoded by Ca_06440, Ca_04368, Ca_10794, Ca_12124, Ca_05411
2. an N10-formyltetrahydrofolate + N1-(5-phospho-β-D-ribosyl)glycinamide => a tetrahydrofolate + N2-formyl-N1-(5-phospho-β-D-ribosyl)glycinamide + H+ (EC 2.1.2.2; GART-RXN)
   enzyme: phosphoribosylglycinamide formyltransferase, encoded by Ca_15207, Ca_29027, Ca_10322, Ca_29814

Genes (9): Ca_06440, Ca_04368, Ca_10794, Ca_12124, Ca_05411, Ca_15207, Ca_29027, Ca_10322, Ca_29814
